Organism: Homo sapiens
Evidence: text mining, prediction, high-throughput screens or automatic expansion of pathway diagrams; not curated as such by hand

Text-mined or predicted regulation:
1. Transcription factors without a cited paper, each regulates transcription of [this gene product]: CEBPA, CTCF, E2F1, EGR1, FOXA1, GATA3, HNF4A, RUNX1, SOX2, STAT1, TAL1, TFAP2C, TP53 [PAZAR, DoRothEA confidence D]; DUX4, FOXA2, HHEX, MAFK, NME2, PAX6, PAX8, ZNF217 [ReMap, DoRothEA confidence D]; ESR1 [PAZAR, ReMap, DoRothEA confidence B]; REST [ENCODE-proximal]

Target: KCNH7
Identifier: Q9NS40
Protein name: Voltage-gated inwardly rectifying potassium channel KCNH7